Organism: Fannyhessea vaginae FDAARGOS 934, genome GCF_016026575.1 (Actinomycetota); 8 of 10 orthologous groups of one pathway present.

- PyrB, Asparta (COG0540; Hte carbamoyltransferase, catalytic subunit): I6G91_RS01760 (WP_006302862.1, 311 aa)
- AllB, Dihydroorotase (COG0044; EC 3.5.2.3): I6G91_RS01765 (WP_006302863.1, 431 aa)
- PyrD, Dihydroorotate dehydrogenase (COG0167; EC 1.3.5.2): I6G91_RS01775 (WP_006302865.1, 309 aa)
- PyrE, Orotate phosphoribosyltransferase (COG0461; EC 2.4.2.10): I6G91_RS05630 (WP_006302416.1, 217 aa)
- PyrF, Orotidine-5'-phosphate decarboxylase (COG0284; EC 4.1.1.23): I6G91_RS01780 (WP_006302866.1, 241 aa)
- Adk, Adenylate kinase (COG0563; EC 2.7.4.3): I6G91_RS01010 (WP_006302699.1, 212 aa), I6G91_RS05550 (WP_006302399.1, 208 aa)
- PyrH, Uridylate kinase (COG0528; EC 2.7.4.22): I6G91_RS02140 (WP_010241363.1, 242 aa)
- PyrG, CTP synthase (UTP-ammonia lyase) (COG0504; EC 6.3.4.2): I6G91_RS00685 (WP_006302631.1, 551 aa)
Not found in this genome: PyrC (COG0418), Ndk (COG0105)

Pathway or system: Pyrimidine biosynthesis.
